Vancomycin resistance - Lysinibacillus fusiformis
KEGG pathway lfu01502
Organism: Lysinibacillus fusiformis (Prokaryotes > Bacteria > Bacilli > Lysinibacillus)
Genes are placed on KEGG's reference pathway by orthology. The organism may not use every step.
Class: Human Diseases > Drug resistance: antimicrobial

[Interactions and regulation (reference wiring, genes placed by orthology)]
  Vancomycin is linked to HR49_17130 [vanSC] (relation type not given).
  HR49_17130 [vanSC] activates HR49_17135 [vanRC] by phosphorylation.
  HR49_17135 [vanRC] induces expression of HR49_14860 [vanX] and HR49_02585 [vanY].

[Genes]
  HR49_17130: histidine kinase [K18350; EC 2.7.13.3]
  HR49_17135: transcriptional regulator [K18349]
  HR49_14860: D-alanyl-D-alanine dipeptidase [K08641; EC 3.4.13.22]
  HR49_01615: D-alanine--D-alanine ligase [K01921; EC 6.3.2.4]
  ddl (HR49_02610): D-alanine--D-alanine ligase [K01921; EC 6.3.2.4]
  HR49_02660: alanine racemase [K01775; EC 5.1.1.1]
  HR49_14740: UDP-N-acetylmuramoylalanyl-D-glutamate--2,6-diaminopimelate ligase [K01929; EC 6.3.2.10]
  HR49_14745: UDP-N-acetylmuramoyl-tripeptide--D-alanyl-D-alanine ligase [K01929; EC 6.3.2.10]
  HR49_02615: UDP-N-acetylmuramoylalanyl-D-glutamate--2,6-diaminopimelate ligase [K01929; EC 6.3.2.10]
  HR49_19050: phospho-N-acetylmuramoyl-pentapeptide-transferase [K01000; EC 2.7.8.13]
  HR49_12725: UDP-diphospho-muramoylpentapeptide beta-N-acetylglucosaminyltransferase [K02563; EC 2.4.1.227]
  HR49_02585: D-alanyl-D-alanine carboxypeptidase [K07260; EC 3.4.17.14]
